AMP biosynthesis via de novo pathway in Orrella dioscoreae

Class: Purine metabolism. Proteins placed by automatic annotation (unreviewed entries).

Sub-pathway: AMP from IMP
Step 1 of 2: adenylosuccinate synthase (EC 6.3.4.4). Genes: purA (ODI_R1961, A0A1C3K8T7)
  IMP + L-aspartate + GTP = N(6)-(1,2-dicarboxyethyl)-AMP + GDP + phosphate + 2 H(+) [RHEA:15753]
Step 2 of 2: adenylosuccinate lyase (EC 4.3.2.2). Genes: ODI_R1699 (A0A1C3K1K4)
  (2S)-2-[5-amino-1-(5-phospho-beta-D-ribosyl)imidazole-4-carboxamido]succinate = 5-amino-1-(5-phospho-beta-D-ribosyl)imidazole-4-carboxamide + fumarate [RHEA:23920]
  N(6)-(1,2-dicarboxyethyl)-AMP = fumarate + AMP [RHEA:16853]
